One subsystem of EMBL GEMs Phaeodactylibacter xiamenensis KD52, a genome-scale metabolic model of Phaeodactylibacter xiamenensis KD52: 3 reactions and 2 genes.
The model file names no subsystems; reactions are grouped by the subsystem or pathway that their identifiers have in BiGG, VMH, KEGG or MetaCyc, so a group may be only a fragment of its pathway.

1. L-2,3,4,5-tetrahydrodipicolinate N2-acetyltransferase, EC 2.3.1.89
   Acetyl-CoA + H2O + 2,3,4,5-Tetrahydrodipicolinate => Coenzyme A + N-Acetyl-L-2-amino-6-oxopimelate  (cytosol)
   Genes: WP_044229277.1

2. E N-acetyl-L,L-diaminopimelate aminotransferase, EC 2.6.1.-
   L-Glutamate + N-Acetyl-L-2-amino-6-oxopimelate <=> 2-Oxoglutarate + N6-Acetyl-LL-2,6-diaminoheptanedioate  (cytosol)
   Genes: WP_044217091.1

3. N-acetyl-L,L-diaminopimelate deacetylase, EC 3.5.1.47
   H2O + N6-Acetyl-LL-2,6-diaminoheptanedioate <=> LL-2,6-Diaminoheptanedioate + Acetate  (cytosol)

Genes: WP_044217091.1, WP_044229277.1

Subsystem: Lysine biosynthesis